Organism: Chlamydomonas reinhardtii
Source: MapMan bin assignment (PLAZA 5.0)

Genes assigned to this bin (2):
- CHLRE_10g436150v5 (dephospho-CoA kinase)
- CHLRE_13g586250v5 (uncharacterized protein)

MapMan bin: Coenzyme metabolism > coenzyme A biosynthesis > dephospho-coenzyme A kinase
Identifier: 7.4.6
Parent bin: Coenzyme metabolism > coenzyme A biosynthesis
